Pathway: RNA polymerase - Actinomyces naeslundii
KEGG pathway ane03020
Organism: Actinomyces naeslundii (Prokaryotes > Bacteria > Actinomycetota > Actinomyces)
Derived from the reference map by orthology, which does not show that the pathway is active here.
Class: Genetic Information Processing > Transcription

[Genes]
rpoB (ATCC27039_15880): DNA-directed RNA polymerase subunit beta [K03043; EC 2.7.7.6]
rpoC (ATCC27039_15870): DNA-directed RNA polymerase subunit beta' [K03046; EC 2.7.7.6]
rpoA (ATCC27039_01950): DNA-directed RNA polymerase subunit alpha [K03040; EC 2.7.7.6]
ATCC27039_09860: hypothetical protein [K03060; EC 2.7.7.6]
